Organism: Corynebacterium wankanglinii. Proteins placed by automatic annotation (unreviewed entries).

Sub-pathway: CDP-diacylglycerol from sn-glycerol 3-phosphate
Step 3 of 3: phosphatidate cytidylyltransferase (EC 2.7.7.41). Genes: HMA55_04505 (A0A7H0K8W4)
  a 1,2-diacyl-sn-glycero-3-phosphate + CTP + H(+) = a CDP-1,2-diacyl-sn-glycerol + diphosphate [RHEA:16229]

Pathway: CDP-diacylglycerol biosynthesis (phospholipid metabolism) in Corynebacterium wankanglinii.
